# Protein biosynthesis > ribosome biogenesis > large ribosomal subunit (LSU) > LSU proteome > component RPL15

Organism: Calamus simplicifolius
Source: MapMan bin assignment (PLAZA 5.0)

Genes assigned to this bin (3):
- CALSI_Maker00018166
- CALSI_Maker00039041
- CALSI_Maker00043375

Identifier: 17.1.2.1.16
Parent bin: Protein biosynthesis > ribosome biogenesis > large ribosomal subunit (LSU) > LSU proteome
